# Fatty acid degradation - Weissella coleopterorum
KEGG pathway wco00071
Organism: Weissella coleopterorum (Prokaryotes > Bacteria > Bacilli > Weissella)
Genes are placed on KEGG's reference pathway by orthology. The organism may not use every step.
Class: Metabolism > Lipid metabolism

Reactions:
* 3-Oxohexanoyl-CoA <=> Butanoyl-CoA + Acetyl-CoA. Acetyl-CoA + Butanoyl-CoA <=> CoA + 3-Oxohexanoyl-CoA (R01177, EC 2.3.1.9). Catalysed by acetyl-CoA C-acetyltransferase: G7084_05240.
* Acetoacetyl-CoA <=> Acetyl-CoA. 2 Acetyl-CoA <=> CoA + Acetoacetyl-CoA (R00238, EC 2.3.1.9). Catalysed by acetyl-CoA C-acetyltransferase: G7084_05240.
* Primary alcohol <=> Aldehyde. Primary alcohol + NAD+ <=> Aldehyde + NADH + H+ (R00623, EC 1.1.1.1). Catalysed by acetaldehyde dehydrogenase / alcohol dehydrogenase: adhE (G7084_07930).
